Organism: Solanum tuberosum
Source: MapMan bin assignment (PLAZA 5.0)

Genes assigned to this bin (1):
- LOC102588819 (GPN-loop GTPase 2)

MapMan bin: RNA biosynthesis > RNA polymerase II-dependent transcription > RNA polymerase-II assembly and nuclear import > nuclear import factor (GPN2/QQT1)
Identifier: 15.3.1.4
Parent bin: RNA biosynthesis > RNA polymerase II-dependent transcription > RNA polymerase-II assembly and nuclear import
